AGORA2 Neisseria shayeganii 871: CoA synthesis
Organism: Neisseria shayeganii 871
10 reactions and 9 genes.
Reactions are grouped by the subsystem they have in other AGORA2 strains.

- apoprotein + CoA → acyl carrier protein + H+ + adenosine 3,5-bismonophosphate(4-) in the cytoplasm. acyl-carrier protein synthase (EC 2.7.8.7), encoded by HMPREF9371_RS00080.
- 3-methyl-2-oxobutanoate + H2O + 5,10-Methylenetetrahydrofolate → 2-Dehydropantoate + 5,6,7,8-Tetrahydrofolate in the cytoplasm. 3-methyl-2-oxobutanoate hydroxymethyltransferase (EC 2.1.2.11), encoded by HMPREF9371_RS03395.
- 2-Dehydropantoate + H+ + NADPH ⇌ NADP+ + (R)-Pantoate in the cytoplasm. 2 dehydropantoate 2 reductase (EC 1.1.1.169), encoded by HMPREF9371_RS04100 or HMPREF9371_RS02265.
- beta-alanine + ATP + (R)-Pantoate → AMP + H+ + (R)-Pantothenate + Diphosphate in the cytoplasm. pantothenate synthase (EC 6.3.2.1), encoded by HMPREF9371_RS00385.
- ATP + (R)-Pantothenate → D-4-Phosphopantothenate + ADP + H+ in the cytoplasm. Pantothenate Kinase (EC 2.7.1.33), encoded by HMPREF9371_RS10630.
- D-4-Phosphopantothenate + ATP + L-cysteine → N-((R)-4-Phosphopantothenoyl)-L-cysteine + AMP + H+ + Diphosphate in the cytoplasm. Phosphopantothenate-Cysteine Ligase (EC 6.3.2.-, 6.3.2.5), encoded by HMPREF9371_RS03650.
- N-((R)-4-Phosphopantothenoyl)-L-cysteine + H+ → CO2 + Pantetheine 4-phosphate in the cytoplasm. Phosphopantothenoylcysteine Decarboxylase (EC 4.1.1.36), encoded by HMPREF9371_RS03650 and HMPREF9371_RS03650.
- ATP + H+ + Pantetheine 4-phosphate → Dephospho-CoA + Diphosphate in the cytoplasm. Phosphopantetheine Adenylyltransferase (Ec 2.7.7.3), encoded by HMPREF9371_RS10300.
- ATP + Dephospho-CoA → ADP + CoA + H+ in the cytoplasm. Dephospho Coenzyme A Kinase (EC 2.7.1.24), encoded by HMPREF9371_RS08965.
- D-4-Phosphopantothenate + CTP + L-cysteine → N-((R)-4-Phosphopantothenoyl)-L-cysteine + CMP + H+ + Diphosphate in the cytoplasm. (R)-4-Phosphopantothenate:L-Cysteine Ligase Ec:6.3.2.5, encoded by HMPREF9371_RS03650.

Genes: HMPREF9371_RS00080, HMPREF9371_RS08965, HMPREF9371_RS04100, HMPREF9371_RS02265, HMPREF9371_RS03395, HMPREF9371_RS00385, HMPREF9371_RS10630, HMPREF9371_RS03650, HMPREF9371_RS10300